MapMan bin: Coenzyme metabolism > iron-sulfur cluster assembly machinery > mitochondrial ISC system > assembly phase > adrenodoxin
Species: Marchantia polymorpha
Database: MapMan bin assignment (PLAZA 5.0)
Identifier: 7.11.2.1.5
Parent bin: Coenzyme metabolism > iron-sulfur cluster assembly machinery > mitochondrial ISC system > assembly phase

Genes assigned to this bin (1):
- Mapoly0046s0056
